Streptomycin biosynthesis - Stanieria cyanosphaera
KEGG pathway scs00521
Organism: Stanieria cyanosphaera (Prokaryotes > Bacteria > Cyanobacteriota > Stanieria)
Genes are placed on KEGG's reference pathway by orthology. The organism may not use every step.
Class: Metabolism > Biosynthesis of other secondary metabolites

[dTDP-L-Rha biosynthesis, Glc-1P => dTDP-L-Rha (module M00793, complete in this genome)]
1) D-Glucose 1-phosphate => dTDP-glucose. dTTP + D-Glucose 1-phosphate <=> Diphosphate + dTDP-glucose (R02328, EC 2.7.7.24). Catalysed by glucose-1-phosphate thymidylyltransferase: Sta7437_2741.
2) dTDP-glucose => dTDP-4-oxo-6-deoxy-D-glucose. dTDP-glucose <=> dTDP-4-oxo-6-deoxy-D-glucose + H2O (R06513, EC 4.2.1.46). Catalysed by dTDP-glucose 4,6-dehydratase: Sta7437_2740.
3) dTDP-4-oxo-6-deoxy-D-glucose <=> dTDP-4-dehydro-beta-L-rhamnose (R06514, EC 5.1.3.13). Catalysed by dTDP-4-dehydrorhamnose 3,5-epimerase: Sta7437_2743.
4) dTDP-4-dehydro-beta-L-rhamnose => dTDP-L-rhamnose. dTDP-L-rhamnose + NADP+ <=> dTDP-4-dehydro-beta-L-rhamnose + NADPH + H+ (R02777, EC 1.1.1.133). Catalysed by dTDP-4-dehydrorhamnose reductase: Sta7437_2742, Sta7437_2184.

[Further reactions]
- D-Glucose 1-phosphate <=> D-Glucose 6-phosphate (R08639, EC 5.4.2.2). Catalysed by phosphoglucomutase: Sta7437_0621.
- 1D-myo-Inositol 3-phosphate => myo-Inositol. 1D-myo-Inositol 3-phosphate + H2O <=> myo-Inositol + Orthophosphate (R01187, EC 3.1.3.25). Catalysed by myo-inositol-1(or 4)-monophosphatase: Sta7437_4315, Sta7437_1440.
- D-Glucose => D-Glucose 6-phosphate. ATP + D-Glucose <=> ADP + D-Glucose 6-phosphate (R00299, EC 2.7.1.2). Catalysed by glucokinase: Sta7437_0965; glucokinase: Sta7437_4492.

[Modules complete in this genome]
- dTDP-L-Rha biosynthesis, Glc-1P => dTDP-L-Rha (M00793)
